Tp2g26380 targets
Thellungiella parvula, PlantRegMap

Method: promoter motif matches that lie in conserved elements or pass the FunTFBS conservation filter

Targets with a functional binding site (FunTFBS) (7):
Tp1g19020 Tp1g38370 Tp3g07430 Tp3g08230 Tp3g08240 Tp4g05980 Tp7g21680

Targets with a motif in a conserved element (52):
Tp1g02530, Tp1g12720, Tp1g13260, Tp1g13270, Tp1g15810, Tp1g26330, Tp1g37570, Tp2g07380, Tp2g11860, Tp2g20430, Tp2g25620, Tp2g26870, Tp3g03640, Tp3g11900, Tp3g17090, Tp3g18450, Tp3g20610, Tp3g22150, Tp3g28970, Tp4g02660, Tp4g13000, Tp4g13760, Tp4g13800, Tp4g20540, Tp4g24810,
Tp4g25760, Tp4g28750, Tp4g28910, Tp4g28920, Tp5g06990, Tp5g08660, Tp5g10640, Tp5g16230, Tp5g21520, Tp5g29920, Tp5g32260, Tp5g32760, Tp6g01990, Tp6g13100, Tp6g18460, Tp6g18910, Tp6g32970, Tp6g34570, Tp6g35780, Tp7g02070, Tp7g16590, Tp7g16860, Tp7g18510, Tp7g26470, Tp7g27030,
Tp7g32840, Tp7g33280
